Organism: Homo sapiens

Predicted complexes listed under this subunit:
DHX37, [this subunit] [hu.MAP3]
DHX37, [this subunit], PATZ1 [hu.MAP3]
DHX37, FSAF1, [this subunit] [hu.MAP3]
PDCD11, RPS19BP1, [this subunit] [hu.MAP3]
DHX37, FSAF1, RP9, [this subunit] [hu.MAP3]
DHX37, SRBD1, FSAF1, [this subunit] [hu.MAP3]
DHX37, FSAF1, [this subunit], PATZ1 [hu.MAP3]
UTP14C, PIH1D2, RERG, [this subunit] [hu.MAP3]
LAMTOR5, RABIF, [this subunit] [CFinder, Compleat]
PDCD11, RPS19BP1, BBX, [this subunit], SENP3 [hu.MAP3]
PDCD11, PWP2, RPS19BP1, BBX, [this subunit], SENP3 [hu.MAP3]

Subunit: UTP14A